Organism: Saccharum spontaneum
Source: MapMan bin assignment (PLAZA 5.0)

Genes assigned to this bin (5):
Sspon.05G0037470-1D, Sspon.06G0008730-1A, Sspon.06G0008730-2B, Sspon.06G0008730-3C, Sspon.06G0008730-4D

MapMan bin: Cell wall organisation > cellulose > cellulose synthase complex (CSC) > CSC trafficking > regulatory protein (SHOU4)
Identifier: 21.1.1.3.1
Parent bin: Cell wall organisation > cellulose > cellulose synthase complex (CSC) > CSC trafficking
